Pathway: Sulfur metabolism - Manduca sexta (tobacco hornworm)
KEGG pathway msex00920
Organism: Manduca sexta (tobacco hornworm) (Eukaryotes > Animals > Insects > Lepidoptera)
Genes are placed on KEGG's reference pathway by orthology. The organism may not use every step.
Class: Metabolism > Energy metabolism

Sulfur is an essential element for life and the metabolism of organic sulfur compounds plays an important role in the global sulfur cycle. Sulfur occurs in various oxidation states ranging from +6 in sulfate to -2 in sulfide (H2S). Sulfate reduction can occur in both an energy consuming assimilatory pathway and an energy producing dissimilatory pathway. The assimilatory pathway, which is found in a wide range of organisms, produces reduced sulfur compounds for the biosynthesis of S-containing amino acids and does not lead to direct excretion of sulfide. In the dissimilatory pathway, which is restricted to obligatory anaerobic bacterial and archaeal lineages, sulfate (or sulfur) is the terminal electron acceptor of the respiratory chain producing large quantities of inorganic sulfide. Both pathways start from the activation of sulfate by reaction with ATP to form adenylyl sulfate (APS). In the assimilatory pathway APS is converted to 3'-phosphoadenylyl sulfate (PAPS) and then reduced to sulfite, and sulfite is further reduced to sulfide by the assimilatory sulfite reductase. In the dissimilatory pathway APS is directly reduced to sulfite, and sulfite is further reduced to sulfide by the dissimilatory sulfite reductase. The capacity for oxidation of sulfur is quite widespread among bacteria and archaea, comprising phototrophs and chemolithoautotrophs. The SOX (sulfur-oxidation) system is a well-known sulfur oxidation pathway and is found in both photosynthetic and non-photosynthetic sulfur-oxidizing bacteria. Green sulfur bacteria and purple sulfur bacteria carry out anoxygenic photosynthesis with reduced sulfur compounds such as sulfide and elemental sulfur, as well as thiosulfate (in some species with the SOX system), as the electron donor for photoautotrophic growth. In some chemolithoautotrophic sulfur oxidizers (such as Thiobacillus denitrificans), it has been suggested that dissimilatory sulfur reduction enzymes operate in the reverse direction, forming a sulfur oxidation pathway from sulfite to APS and then to sulfate.

## Reactions
* Sulfate <=> Adenylyl sulfate. ATP + Sulfate <=> Diphosphate + Adenylyl sulfate (R00529, EC 2.7.7.4). Catalysed by 3'-phosphoadenosine 5'-phosphosulfate synthase: Papss (115450833).
* Adenylyl sulfate => 3'-Phosphoadenylyl sulfate. ATP + Adenylyl sulfate <=> ADP + 3'-Phosphoadenylyl sulfate (R00509, EC 2.7.1.25). Catalysed by 3'-phosphoadenosine 5'-phosphosulfate synthase: Papss.
* O-Acetyl-L-serine + Hydrogen sulfide => L-Cysteine. O-Acetyl-L-serine + Hydrogen sulfide <=> L-Cysteine + Acetate (R00897, EC 2.5.1.47). Catalysed by cysteine synthase: 115444432.
* 3'-Phosphoadenylyl sulfate => Adenylyl sulfate. 3'-Phosphoadenylyl sulfate + H2O <=> Adenylyl sulfate + Orthophosphate (R00508, EC 3.1.3.7). Catalysed by 3'(2'), 5'-bisphosphate nucleotidase: 115452277; Golgi-resident PAP phosphatase: 115449555.
* Sulfite => Sulfate. Sulfite + Oxygen + H2O <=> Sulfate + Hydrogen peroxide (R00533, EC 1.8.3.1). Catalysed by sulfite oxidase: shop (115448273).
* Hydrogen sulfide => S-Sulfanylglutathione. Hydrogen sulfide + Glutathione + Quinone <=> S-Sulfanylglutathione + Hydroquinone (R11929, EC 1.8.5.8). Catalysed by eukaryotic sulfide quinone oxidoreductase: Sqor (115444820).
* S-Sulfanylglutathione => Sulfite. S-Sulfanylglutathione + Oxygen + H2O <=> Glutathione + Sulfite (R08678, EC 1.13.11.18). Catalysed by sulfur dioxygenase: sprt (115450664), 115452929.
* Methanethiol => Hydrogen sulfide. Methanethiol + Oxygen + H2O <=> Hydrogen sulfide + Formaldehyde + Hydrogen peroxide (R01851, EC 1.8.3.4). Catalysed by methanethiol oxidase: 115450480.
